Pathway: Glycerophospholipid metabolism - Arachidicoccus terrestris
KEGG pathway atee00564
Organism: Arachidicoccus terrestris (Prokaryotes > Bacteria > Bacteroidota > Arachidicoccus)
Projected from a reference pathway through KEGG orthologs, so not all of it need apply to this organism.
Class: Metabolism > Lipid metabolism

Phosphatidylethanolamine (PE) biosynthesis, PA => PS => PE (module M00093, complete in this genome):
1) Phosphatidate => CDP-diacylglycerol. CTP + Phosphatidate <=> Diphosphate + CDP-diacylglycerol (R01799, EC 2.7.7.41). Catalysed by phosphatidate cytidylyltransferase: K9M52_09745.
2) CDP-diacylglycerol => Phosphatidylserine. CDP-diacylglycerol + L-Serine <=> CMP + Phosphatidylserine (R01800, EC 2.7.8.8). Catalysed by CDP-diacylglycerol---serine O-phosphatidyltransferase: K9M52_11180.
3) Phosphatidylserine => Phosphatidylethanolamine. Phosphatidylserine <=> Phosphatidylethanolamine + CO2 (R02055, EC 4.1.1.65). Catalysed by phosphatidylserine decarboxylase: K9M52_09740.

Further reactions:
1,2-Diacyl-sn-glycerol => Phosphatidate. ATP + 1,2-Diacyl-sn-glycerol <=> ADP + Phosphatidate (R02240, EC 2.7.1.107). Catalysed by diacylglycerol kinase (ATP): K9M52_17440.
Phosphatidylcholine => Choline phosphate + 1,2-Diacyl-sn-glycerol. Phosphatidylcholine + H2O <=> 1,2-Diacyl-sn-glycerol + Choline phosphate (R01312, EC 3.1.4.3). Catalysed by phospholipase C: K9M52_00270, K9M52_00740, K9M52_01035, K9M52_18380.
sn-Glycero-3-phosphocholine => sn-Glycerol 3-phosphate + Choline. sn-Glycero-3-phosphocholine + H2O <=> Choline + sn-Glycerol 3-phosphate (R01030, EC 3.1.4.46). Catalysed by glycerophosphoryl diester phosphodiesterase: K9M52_00735, K9M52_08145.
sn-Glycerol 3-phosphate <=> Glycerone phosphate. sn-Glycerol 3-phosphate + NAD+ <=> Glycerone phosphate + NADH + H+ (R00842, EC 1.1.1.94). Catalysed by glycerol-3-phosphate dehydrogenase (NAD(P)+): K9M52_14165.
1-Acyl-sn-glycerol 3-phosphate => Phosphatidate. Phosphatidate + CoA <=> 1-Acyl-sn-glycerol 3-phosphate + Acyl-CoA (R02241, EC 2.3.1.51). Catalysed by 1-acyl-sn-glycerol-3-phosphate acyltransferase: K9M52_02060, K9M52_16875.
sn-Glycerol 3-phosphate <=> Glycerone phosphate. sn-Glycerol 3-phosphate + NADP+ <=> Glycerone phosphate + NADPH + H+ (R00844, EC 1.1.1.94). Catalysed by glycerol-3-phosphate dehydrogenase (NAD(P)+): K9M52_14165.
sn-Glycerol 3-phosphate <=> Glycerone phosphate. sn-Glycerol 3-phosphate + FAD <=> Glycerone phosphate + FADH2 (R00848, EC 1.1.5.3). Catalysed by glycerol-3-phosphate dehydrogenase: K9M52_00755.
sn-Glycerol 3-phosphate => 1-Acyl-sn-glycerol 3-phosphate. Acyl phosphate + sn-Glycerol 3-phosphate <=> 1-Acyl-sn-glycerol 3-phosphate + Orthophosphate (R12241, EC 2.3.1.275). Catalysed by acyl phosphate:glycerol-3-phosphate acyltransferase: plsY (K9M52_05540).
Phosphatidylethanolamine => Ethanolamine phosphate + 1,2-Diacyl-sn-glycerol. Phosphatidylethanolamine + H2O <=> 1,2-Diacyl-sn-glycerol + Ethanolamine phosphate (R02052, EC 3.1.4.3). Catalysed by phospholipase C: K9M52_00270, K9M52_00740, K9M52_01035, K9M52_18380.
sn-Glycero-3-phosphoethanolamine => Ethanolamine + sn-Glycerol 3-phosphate. sn-Glycero-3-phosphoethanolamine + H2O <=> Ethanolamine + sn-Glycerol 3-phosphate (R01470, EC 3.1.4.46). Catalysed by glycerophosphoryl diester phosphodiesterase: K9M52_00735, K9M52_08145.
Phosphatidylglycerol => 1,2-Diacyl-sn-glycerol + 1,2-Diacyl-sn-glycerol. Phosphatidylglycerol + H2O <=> 1,2-Diacyl-sn-glycerol + sn-Glycerol 3-phosphate (R02027, EC 3.1.4.3). Catalysed by phospholipase C: K9M52_00270, K9M52_00740, K9M52_01035, K9M52_18380.
Phosphatidylglycerol => Cardiolipin. 2 Phosphatidylglycerol <=> Cardiolipin + Glycerol (R07390, EC 2.7.8.-). Catalysed by cardiolipin synthase A/B: cls (K9M52_09235).

Modules complete in this genome:
Phosphatidylethanolamine (PE) biosynthesis, PA => PS => PE (M00093)
